Pathway figure: Unsuccessful alternative pathway to 10
Paper: First Total Synthesis of (β-5)-(β-O-4) Dihydroxytrimer and Dihydrotrimer of Coniferyl Alcohol (G): Advanced Lignin Model Compounds. Amandine L. Flourat, et al. Front Chem. 2019;7:842. PMC6913187, S4
